Organism: Flavobacterium lacus. Proteins placed by automatic annotation (unreviewed entries).

Sub-pathway: GDP-L-fucose from GDP-alpha-D-mannose
Step 2 of 2: GDP-L-fucose synthase (EC 1.1.1.271). Genes: fcl (B0I10_11024, A0A328WLY1)
  GDP-beta-L-fucose + NADP(+) = GDP-4-dehydro-alpha-D-rhamnose + NADPH + H(+) [RHEA:18885]

Pathway: GDP-L-fucose biosynthesis via de novo pathway (nucleotide-sugar biosynthesis) in Flavobacterium lacus.
